Pyruvate metabolism in Sphingobium sp. SYK-6
Subsystem of KBase model GCF_000283515.1, a genome-scale metabolic model of Sphingobium sp. SYK-6. It holds 9 reactions and 12 genes.
The model file names no subsystems; reactions are grouped by the subsystem or pathway that their identifiers have in BiGG, VMH, KEGG or MetaCyc, so a group may be only a fragment of its pathway.

- Phosphate + Oxaloacetate + H+ <-> H2O + CO2 + Phosphoenolpyruvate in the cytosol. phosphate:oxaloacetate carboxy-lyase (adding phosphate;phosphoenolpyruvate-forming) (EC 4.1.1.31), encoded by SLG_RS03070. KEGG R00345.
- ATP + Phosphate + Pyruvate <-> PPi + AMP + Phosphoenolpyruvate + 2 H+ in the cytosol. ATP:pyruvate,phosphate phosphotransferase (EC 2.7.9.1), encoded by SLG_RS08550. KEGG R00206.
- 2 Cytochrome c3+ + L-Lactate <-> Pyruvate + 2 H+ + 2 Cytochrome c2+ in the cytosol. (S)-Lactate:ferricytochrome-c 2-oxidoreductase (EC 1.1.2.3), encoded by SLG_RS17125 and SLG_RS00830. KEGG R00196.
- H2O + ATP + Pyruvate -> Phosphate + AMP + Phosphoenolpyruvate + 3 H+ in the cytosol. ATP:pyruvate,water phosphotransferase (EC 2.7.9.2), encoded by SLG_RS03205 and SLG_RS08330. KEGG R00199.
- H2O + Acetylphosphate -> Phosphate + Acetate + H+ in the cytosol. Acetyl phosphate phosphohydrolase (EC 3.6.1.7), encoded by SLG_RS08930. KEGG R00317.
- H2O + (R)-S-Lactoylglutathione -> GSH + H+ + D-Lactate in the cytosol. (R)-S-Lactoylglutathione hydrolase (EC 3.1.2.6), encoded by SLG_RS01125. KEGG R01736.
- (R)-S-Lactoylglutathione <-> GSH + 2-Oxopropanal in the cytosol. (R)-S-Lactoylglutathione methylglyoxal-lyase (isomerizing) (EC 4.4.1.5), encoded by SLG_RS01120 and SLG_RS10685. KEGG R02530.
- H2O + Acetyl-CoA + Glyoxalate -> CoA + H+ + L-Malate in the cytosol. acetyl-CoA:glyoxylate C-acetyltransferase (thioester-hydrolysing, carboxymethyl-forming) (EC 2.3.3.9, 4.1.3.2), encoded by SLG_RS01075. KEGG R00472.
- NADP + L-Malate -> NADPH + CO2 + Pyruvate in the cytosol. (S)-Malate:NADP+ oxidoreductase(oxaloacetate-decarboxylating) (EC 1.1.1.40), encoded by SLG_RS18905. KEGG R00216.

Genes: SLG_RS03205, SLG_RS08330, SLG_RS03070, SLG_RS17125, SLG_RS00830, SLG_RS08550, SLG_RS08930, SLG_RS18905, SLG_RS01125, SLG_RS01075, SLG_RS01120, SLG_RS10685